Pyruvate metabolism - Winmispira thermophila DSM 6192
KEGG pathway sta00620
Organism: Winmispira thermophila DSM 6192 (Prokaryotes > Bacteria > Spirochaetota > Winmispira)
Derived from the reference map by orthology, which does not show that the pathway is active here.
Class: Metabolism > Carbohydrate metabolism

Pyruvate oxidation, pyruvate => acetyl-CoA (module M00307, complete in this genome)
1) Pyruvate + Thiamin diphosphate => 2-(alpha-Hydroxyethyl)thiamine diphosphate. Pyruvate + Thiamin diphosphate <=> 2-(alpha-Hydroxyethyl)thiamine diphosphate + CO2 (R00014, EC 1.2.4.1). Catalysed by pyruvate dehydrogenase E1 component subunit alpha: STHERM_c19620; pyruvate dehydrogenase E1 component subunit beta: STHERM_c19610.
2) 2-(alpha-Hydroxyethyl)thiamine diphosphate + Enzyme N6-(lipoyl)lysine <=> [Dihydrolipoyllysine-residue acetyltransferase] S-acetyldihydrolipoyllysine + Thiamin diphosphate (R03270, EC 1.2.4.1). Catalysed by pyruvate dehydrogenase E1 component subunit alpha: STHERM_c19620; pyruvate dehydrogenase E1 component subunit beta: STHERM_c19610.
3) [Dihydrolipoyllysine-residue acetyltransferase] S-acetyldihydrolipoyllysine <=> Acetyl-CoA + Enzyme N6-(dihydrolipoyl)lysine. Acetyl-CoA + Enzyme N6-(dihydrolipoyl)lysine <=> CoA + [Dihydrolipoyllysine-residue acetyltransferase] S-acetyldihydrolipoyllysine (R02569, EC 2.3.1.12). Catalysed by pyruvate dehydrogenase E2 component (dihydrolipoyllysine-residue acetyltransferase): STHERM_c08240, STHERM_c19600.
- Alternative to steps 1-3: Pyruvate => Acetyl-CoA. Pyruvate + CoA + NAD+ <=> Acetyl-CoA + CO2 + NADH + H+ (R00209, EC 1.2.1.104). Catalysed by pyruvate dehydrogenase E1 component subunit alpha: STHERM_c19620; pyruvate dehydrogenase E1 component subunit beta: STHERM_c19610; dihydrolipoyl dehydrogenase: STHERM_c14890; pyruvate dehydrogenase E2 component (dihydrolipoyllysine-residue acetyltransferase): STHERM_c08240, STHERM_c19600. Alternatively: 2 Reduced ferredoxin + Acetyl-CoA + CO2 + 2 H+ <=> 2 Oxidized ferredoxin + Pyruvate + CoA (R01196, EC 1.2.7.1). Catalysed by pyruvate-ferredoxin/flavodoxin oxidoreductase: STHERM_c16630. Alternatively: Pyruvate + CoA + Oxidized flavodoxin <=> Acetyl-CoA + CO2 + Reduced flavodoxin (R10866, EC 1.2.8.1). Catalysed by pyruvate-ferredoxin/flavodoxin oxidoreductase: STHERM_c16630.
4) Enzyme N6-(dihydrolipoyl)lysine <=> Enzyme N6-(lipoyl)lysine. Enzyme N6-(dihydrolipoyl)lysine + NAD+ <=> Enzyme N6-(lipoyl)lysine + NADH + H+ (R07618, EC 1.8.1.4). Catalysed by dihydrolipoyl dehydrogenase: STHERM_c14890.

Phosphate acetyltransferase-acetate kinase pathway, acetyl-CoA => acetate (module M00579, complete in this genome)
1) Acetyl-CoA <=> Acetyl phosphate. Acetyl-CoA + Orthophosphate <=> CoA + Acetyl phosphate (R00230, EC 2.3.1.8). Catalysed by phosphate acetyltransferase: STHERM_c08690.
2) Acetyl phosphate <=> Acetate. ATP + Acetate <=> ADP + Acetyl phosphate (R00315, EC 2.7.2.1). Catalysed by acetate kinase: STHERM_c18290.

CAM (Crassulacean acid metabolism), light (module M00169, complete in this genome)
1) (S)-Malate <=> Pyruvate + CO2. (S)-Malate + NADP+ <=> Pyruvate + CO2 + NADPH + H+ (R00216, EC 1.1.1.40). Catalysed by malate dehydrogenase (oxaloacetate-decarboxylating)(NADP+): STHERM_c06230.
2) Pyruvate <=> Phosphoenolpyruvate. ATP + Pyruvate + Orthophosphate <=> AMP + Phosphoenolpyruvate + Diphosphate (R00206, EC 2.7.9.1). Catalysed by pyruvate, orthophosphate dikinase: STHERM_c04570.

Further reactions
- Phosphoenolpyruvate => Pyruvate. ATP + Pyruvate <=> ADP + Phosphoenolpyruvate (R00200, EC 2.7.1.40). Catalysed by pyruvate kinase: STHERM_c01140.
- Acetyl phosphate => Acetate. Acetyl phosphate + H2O <=> Acetate + Orthophosphate (R00317, EC 3.6.1.7). Catalysed by acylphosphatase: STHERM_c20090.
- Acetyl-CoA => (R)-2-Hydroxybutane-1,2,4-tricarboxylate. Acetyl-CoA + H2O + 2-Oxoglutarate <=> (R)-2-Hydroxybutane-1,2,4-tricarboxylate + CoA (R00271, EC 2.3.3.14). Catalysed by homocitrate synthase NifV: STHERM_c03410.
- Pyruvate => Oxaloacetate. ATP + Pyruvate + HCO3- <=> ADP + Orthophosphate + Oxaloacetate (R00344, EC 6.4.1.1). Catalysed by pyruvate carboxylase subunit B: STHERM_c21570.
- Acetyl-CoA => Malonyl-CoA. ATP + Acetyl-CoA + HCO3- <=> ADP + Orthophosphate + Malonyl-CoA (R00742, EC 6.4.1.2). Catalysed by acetyl-CoA carboxylase, biotin carboxylase subunit: STHERM_c08570; acetyl-CoA carboxylase carboxyl transferase subunit alpha: STHERM_c08590; acetyl-CoA carboxylase carboxyl transferase subunit beta: STHERM_c08580; acetyl-CoA carboxylase biotin carboxyl carrier protein: STHERM_c08560.
- Acetyl-CoA => alpha-Isopropylmalate. alpha-Isopropylmalate + CoA <=> Acetyl-CoA + 3-Methyl-2-oxobutanoic acid + H2O (R01213, EC 2.3.3.13). Catalysed by 2-isopropylmalate synthase: STHERM_c09420, STHERM_c20780.
- (R)-Lactate <=> Pyruvate. (R)-Lactate + NAD+ <=> Pyruvate + NADH + H+ (R00704, EC 1.1.1.28). Catalysed by D-lactate dehydrogenase: STHERM_c05590.
- Phosphoenolpyruvate => Pyruvate. Nucleoside triphosphate + Pyruvate <=> NDP + Phosphoenolpyruvate (R02320, EC 2.7.1.40). Catalysed by pyruvate kinase: STHERM_c01140.
- Oxaloacetate <=> Phosphoenolpyruvate. GTP + Oxaloacetate <=> GDP + Phosphoenolpyruvate + CO2 (R00431, EC 4.1.1.32). Catalysed by phosphoenolpyruvate carboxykinase (GTP): STHERM_c21600.
- Oxaloacetate <=> Phosphoenolpyruvate. ITP + Oxaloacetate <=> IDP + Phosphoenolpyruvate + CO2 (R00726, EC 4.1.1.32). Catalysed by phosphoenolpyruvate carboxykinase (GTP): STHERM_c21600.
- Oxaloacetate => Pyruvate. Oxaloacetate + 2 Sodium cation <=> Pyruvate + CO2 + 2 Sodium cation (R12212, EC 7.2.4.2). Catalysed by oxaloacetate decarboxylase (Na+ extruding) subunit gamma: STHERM_c21560; carboxybiotin decarboxylase: STHERM_c21580.
- (S)-Malate <=> Fumarate. (S)-Malate <=> Fumarate + H2O (R01082, EC 4.2.1.2). Catalysed by fumarate hydratase, class II: STHERM_c20680.
- (R)-S-Lactoylglutathione => (R)-Lactate. (R)-S-Lactoylglutathione + H2O <=> Glutathione + (R)-Lactate (R01736, EC 3.1.2.6). Catalysed by hydroxyacylglutathione hydrolase: STHERM_c16700, STHERM_c17070.

Compounds on the reference map, across all species
Pyruvate; Acetyl-CoA; Acetate; Oxaloacetate; Succinate; Formate; Thiamin diphosphate; Phosphoenolpyruvate; Malonyl-CoA; Acetaldehyde; Fumarate; (S)-Malate; (S)-Lactate; Acetyl phosphate; (R)-Lactate; Acetoacetyl-CoA; (S)-Lactaldehyde; Ethanol; Methylglyoxal; (R)-Lactaldehyde; (R)-2-Hydroxybutane-1,2,4-tricarboxylate; (R)-2-Ethylmalate; alpha-Isopropylmalate; Acetylenedicarboxylate; (R)-S-Lactoylglutathione; 2-Hydroxyethylenedicarboxylate; 2-(alpha-Hydroxyethyl)thiamine diphosphate; Acetyl adenylate; 2-Propylmalate; Enzyme N6-(lipoyl)lysine; Enzyme N6-(dihydrolipoyl)lysine; [Dihydrolipoyllysine-residue acetyltransferase] S-acetyldihydrolipoyllysine

Modules complete in this genome
- Phosphate acetyltransferase-acetate kinase pathway, acetyl-CoA => acetate (M00579)
- Pyruvate oxidation, pyruvate => acetyl-CoA (M00307)
- CAM (Crassulacean acid metabolism), light (M00169)

Related pathways
- Glycolysis / Gluconeogenesis; Citrate cycle (TCA cycle); Fatty acid biosynthesis; Alanine, aspartate and glutamate metabolism; Glycine, serine and threonine metabolism; Valine, leucine and isoleucine biosynthesis; Lysine biosynthesis; Glyoxylate and dicarboxylate metabolism; Propanoate metabolism; Butanoate metabolism; Nicotinate and nicotinamide metabolism
